Pathway: Valine, leucine and isoleucine biosynthesis - Pseudomonas protegens Pf-5
KEGG pathway pfl00290
Organism: Pseudomonas protegens Pf-5 (Prokaryotes > Bacteria > other Gammaproteobacteria > Pseudomonas)
The steps and any description are KEGG's general ones. This genome's genes are matched to them by orthology.
Class: Metabolism > Amino acid metabolism

Valine/isoleucine biosynthesis, pyruvate => valine / 2-oxobutanoate => isoleucine (module M00019, complete in this genome):
Step 1: Pyruvate => (S)-2-Acetolactate. (S)-2-Acetolactate + CO2 <=> 2 Pyruvate (R00226, EC 2.2.1.6). Catalysed by acetolactate synthase I/II/III large subunit: ilvB (PFL_5255), ilvB (PFL_5097), PFL_4812, PFL_5018; acetolactate synthase I/III small subunit: ilvN (PFL_5254).
Step 2: (S)-2-Acetolactate <=> 3-Hydroxy-3-methyl-2-oxobutanoic acid (R05071, EC 1.1.1.86). Catalysed by ketol-acid reductoisomerase: ilvC (PFL_5253).
Step 3: 3-Hydroxy-3-methyl-2-oxobutanoic acid <=> (R)-2,3-Dihydroxy-3-methylbutanoate. (R)-2,3-Dihydroxy-3-methylbutanoate + NADP+ <=> 3-Hydroxy-3-methyl-2-oxobutanoic acid + NADPH + H+ (R04440, EC 1.1.1.86). Catalysed by ketol-acid reductoisomerase: ilvC.
- Alternative to steps 2-3: (S)-2-Acetolactate => (R)-2,3-Dihydroxy-3-methylbutanoate. (R)-2,3-Dihydroxy-3-methylbutanoate + NADP+ <=> (S)-2-Acetolactate + NADPH + H+ (R04439, EC 1.1.1.86). Catalysed by ketol-acid reductoisomerase: ilvC.
Step 4: (R)-2,3-Dihydroxy-3-methylbutanoate => 3-Methyl-2-oxobutanoic acid. (R)-2,3-Dihydroxy-3-methylbutanoate <=> 3-Methyl-2-oxobutanoic acid + H2O (R04441, EC 4.2.1.9). Catalysed by dihydroxy-acid dehydratase: ilvD (PFL_5877).
Step 5: 3-Methyl-2-oxobutanoic acid => L-Valine. L-Valine + 2-Oxoglutarate <=> 3-Methyl-2-oxobutanoic acid + L-Glutamate (R01214, EC 2.6.1.42). Catalysed by branched-chain amino acid aminotransferase: ilvE (PFL_2530).
Step 6: New starting compound: 2-Oxobutanoate => (S)-2-Aceto-2-hydroxybutanoate. Pyruvate + 2-Oxobutanoate <=> (S)-2-Aceto-2-hydroxybutanoate + CO2 (R08648, EC 2.2.1.6). Catalysed by acetolactate synthase I/II/III large subunit: ilvB, PFL_4812, PFL_5018; acetolactate synthase I/III small subunit: ilvN.
Step 7: (S)-2-Aceto-2-hydroxybutanoate <=> (R)-3-Hydroxy-3-methyl-2-oxopentanoate (R05069, EC 1.1.1.86). Catalysed by ketol-acid reductoisomerase: ilvC.
Step 8: (R)-3-Hydroxy-3-methyl-2-oxopentanoate <=> (R)-2,3-Dihydroxy-3-methylpentanoate. (R)-2,3-Dihydroxy-3-methylpentanoate + NADP+ <=> (R)-3-Hydroxy-3-methyl-2-oxopentanoate + NADPH + H+ (R05068, EC 1.1.1.86). Catalysed by ketol-acid reductoisomerase: ilvC.
Step 9: (R)-2,3-Dihydroxy-3-methylpentanoate => (S)-3-Methyl-2-oxopentanoic acid. (R)-2,3-Dihydroxy-3-methylpentanoate <=> (S)-3-Methyl-2-oxopentanoic acid + H2O (R05070, EC 4.2.1.9). Catalysed by dihydroxy-acid dehydratase: ilvD.
Step 10: (S)-3-Methyl-2-oxopentanoic acid => L-Isoleucine. L-Isoleucine + 2-Oxoglutarate <=> (S)-3-Methyl-2-oxopentanoic acid + L-Glutamate (R02199, EC 2.6.1.42). Catalysed by branched-chain amino acid aminotransferase: ilvE.

Leucine biosynthesis, 2-oxoisovalerate => 2-oxoisocaproate (module M00432, complete in this genome):
Step 1: 3-Methyl-2-oxobutanoic acid + Acetyl-CoA => alpha-Isopropylmalate. alpha-Isopropylmalate + CoA <=> Acetyl-CoA + 3-Methyl-2-oxobutanoic acid + H2O (R01213, EC 2.3.3.13). Catalysed by 2-isopropylmalate synthase: leuA (PFL_4946), PFL_4123.
Step 2: alpha-Isopropylmalate <=> (2R,3S)-3-Isopropylmalate. alpha-Isopropylmalate <=> 2-Isopropylmaleate + H2O (R03968, EC 4.2.1.33). Catalysed by 3-isopropylmalate/(R)-2-methylmalate dehydratase large subunit: leuC (PFL_2063); 3-isopropylmalate/(R)-2-methylmalate dehydratase small subunit: leuD (PFL_2064). Then: (2R,3S)-3-Isopropylmalate <=> 2-Isopropylmaleate + H2O (R04001, EC 4.2.1.33). Catalysed by 3-isopropylmalate/(R)-2-methylmalate dehydratase large subunit: leuC; 3-isopropylmalate/(R)-2-methylmalate dehydratase small subunit: leuD.
Step 3: (2R,3S)-3-Isopropylmalate => 4-Methyl-2-oxopentanoate. (2R,3S)-3-Isopropylmalate + NAD+ <=> (2S)-2-Isopropyl-3-oxosuccinate + NADH + H+ (R04426, EC 1.1.1.85). Catalysed by 3-isopropylmalate dehydrogenase: leuB (PFL_2066). Then: 4-Methyl-2-oxopentanoate + CO2 <=> (2S)-2-Isopropyl-3-oxosuccinate (R01652). Non-enzymatic.

Isoleucine biosynthesis, pyruvate => 2-oxobutanoate (module M00535, partly present):
Step 1: Pyruvate => (R)-2-Methylmalate. Reaction R07399. No gene is listed for this step.
Step 2: (R)-2-Methylmalate => 2-Methylmaleate. (R)-2-Methylmalate <=> 2-Methylmaleate + H2O (R03896, EC 4.2.1.35). Catalysed by 3-isopropylmalate/(R)-2-methylmalate dehydratase large subunit: leuC; 3-isopropylmalate/(R)-2-methylmalate dehydratase small subunit: leuD.
Step 3: 2-Methylmaleate => D-erythro-3-Methylmalate. 2-Methylmaleate + H2O <=> D-erythro-3-Methylmalate (R03898, EC 4.2.1.35). Catalysed by 3-isopropylmalate/(R)-2-methylmalate dehydratase large subunit: leuC; 3-isopropylmalate/(R)-2-methylmalate dehydratase small subunit: leuD.
Step 4: D-erythro-3-Methylmalate => 2-Oxobutanoate. 2-Oxobutanoate + CO2 + NADH + H+ <=> D-erythro-3-Methylmalate + NAD+ (R00994, EC 1.1.1.85). Catalysed by 3-isopropylmalate dehydrogenase: leuB.

Further reactions:
- L-Threonine => 2-Oxobutanoate. L-Threonine <=> 2-Oxobutanoate + Ammonia (R00996, EC 4.3.1.19). Catalysed by threonine dehydratase: ilvA_1 (PFL_3098), ilvA_2 (PFL_5905), PFL_3440.
- 3-Methyl-2-oxobutanoic acid <=> L-Valine. L-Valine + Pyruvate <=> 3-Methyl-2-oxobutanoic acid + L-Alanine (R01215, EC 2.6.1.66). Catalysed by alanine-synthesizing transaminase: PFL_4247.
- 3-Methyl-2-oxobutanoic acid => L-Valine. L-Valine + H2O + NAD+ <=> 3-Methyl-2-oxobutanoic acid + Ammonia + NADH + H+ (R01434, EC 1.4.1.9). Catalysed by leucine dehydrogenase: ldh (PFL_0973).
- (S)-3-Methyl-2-oxopentanoic acid => L-Isoleucine. L-Isoleucine + NAD+ + H2O <=> (S)-3-Methyl-2-oxopentanoic acid + Ammonia + NADH + H+ (R02196, EC 1.4.1.9). Catalysed by leucine dehydrogenase: ldh.
- L-Leucine <=> 4-Methyl-2-oxopentanoate. L-Leucine + H2O + NAD+ <=> 4-Methyl-2-oxopentanoate + Ammonia + NADH + H+ (R01088, EC 1.4.1.9). Catalysed by leucine dehydrogenase: ldh.
- L-Leucine <=> 4-Methyl-2-oxopentanoate. L-Leucine + 2-Oxoglutarate <=> 4-Methyl-2-oxopentanoate + L-Glutamate (R01090, EC 2.6.1.42). Catalysed by branched-chain amino acid aminotransferase: ilvE.

Modules complete in this genome:
- Valine/isoleucine biosynthesis, pyruvate => valine / 2-oxobutanoate => isoleucine (M00019)
- Isoleucine biosynthesis, threonine => 2-oxobutanoate => isoleucine (M00570)
- Leucine biosynthesis, 2-oxoisovalerate => 2-oxoisocaproate (M00432)
